Organism: Maribacter hydrothermalis. Proteins placed by automatic annotation (unreviewed entries).

Sub-pathway: 3-deoxy-D-manno-octulosonate from D-ribulose 5-phosphate
Step 2 of 3: 3-deoxy-8-phosphooctulonate synthase (EC 2.5.1.55). Genes: A9200_08180 (A0A1B7Z107)
  D-arabinose 5-phosphate + phosphoenolpyruvate + H2O = 3-deoxy-alpha-D-manno-2-octulosonate-8-phosphate + phosphate [RHEA:14053]

Pathway: 3-deoxy-D-manno-octulosonate biosynthesis (carbohydrate biosynthesis) in Maribacter hydrothermalis.
